Butanoate metabolism in unclassified Barnesiellaceae (metagenomic species pangenome msp_1000)
Subsystem of Gut microbiome atlas model msp_1000, a genome-scale metabolic model of unclassified Barnesiellaceae (metagenomic species pangenome msp_1000). It holds 7 reactions.
The model file names no subsystems; reactions are grouped by the subsystem or pathway that their identifiers have in BiGG, VMH, KEGG or MetaCyc, so a group may be only a fragment of its pathway.

reaction | equation | compartment | EC | gene rule | PMID
rxn00871: Butanoyl-CoA:orthophosphate butanoyltransferase | Phosphate + H+ + Butyryl-CoA ⇌ CoA + Butanoylphosphate | cytosol | 2.3.1.19 | - | -
rxn01236: ATP:butyrate 1-phosphotransferase | ADP + Butanoylphosphate → ATP + H+ + Butyrate | cytosol | 2.7.2.7 | - | -
rxn01201: 4-Hydroxybutanoate:NAD+ oxidoreductase | NADH + H+ + 4-Oxobutanoate → NAD + 4-Hydroxybutanoate | cytosol | 1.1.1.61 | - | -
rxn03641: acetyl-CoA: 4-hydroxybutanoate CoA transferase | Acetyl-CoA + 4-Hydroxybutanoate ⇌ Acetate + 4-Hydroxybutyryl-CoA | cytosol | 2.8.3.- | - | -
rxn03642: 4-hydroxybutyryl-CoA dehydratase | 4-Hydroxybutyryl-CoA ⇌ H2O + 3-Butenoyl-CoA | cytosol | 4.2.1.120 | - | -
rxn02171: Vinylacetyl-CoA delta3-delta2-isomerase | 3-Butenoyl-CoA ⇌ Crotonyl-CoA | cytosol | 5.3.3.3 | - | -
rxn03468: 3-Butyn-1-al:NAD+ oxidoreductase | H2O + NAD + 3-Butyn-1-al → NADH + 2 H+ + 3-Butynoate | cytosol | 1.2.1.3 | - | -